One subsystem of 16bestgem Dictyota dichotoma MALE, a genome-scale metabolic model of Dictyota dichotoma: 4 reactions and 5 genes.

1. L-Arogenate hydro-lyase (decarboxylating)
   H+ + L-arogenate => CO2 + H2O + L-phenylalanine  (cytosol)
   Genes: (D_dichotoma_M_contig17_4763_1) or (D_dichotoma_M_contig1482_3470_1)

2. Chorismate pyruvatemutase
   chorismate <=> prephenate  (cytosol)
   Genes: D_dichotoma_M_contig1865_5578_1

3. L-Aspartate:2-oxoglutarate aminotransferase
   L-arogenate + oxaloacetate <=> prephenate + L-aspartate  (cytosol)
   Genes: (D_dichotoma_M_contig3834_12714_1) or (D_dichotoma_M_contig202_6418_1)

4. L-arogenate:2-oxoglutarate aminotransferase
   L-arogenate + 2-oxoglutarate <=> prephenate + L-glutamate  (cytosol)
   Genes: (D_dichotoma_M_contig3834_12714_1) or (D_dichotoma_M_contig202_6418_1)

Subsystem: L-phenylalanine biosynthesis II